# RNA processing > pre-mRNA splicing > U6-associated LSm accessory ribonucleoprotein complex > component LSm2

Organism: Saccharum spontaneum
Source: MapMan bin assignment (PLAZA 5.0)

Genes assigned to this bin (3):
- Sspon.06G0019170-1A
- Sspon.06G0019170-2B
- Sspon.06G0019170-3C

Identifier: 16.2.3.2
Parent bin: RNA processing > pre-mRNA splicing > U6-associated LSm accessory ribonucleoprotein complex
